Organism: Populus trichocarpa
Source: PoplarCyc Gramene table (computationally predicted pathway/genome database)

Reaction steps:
1. D-arabinofuranose 5-phosphate + H2O + phosphoenolpyruvate => 3-deoxy-D-manno-octulosonate 8-phosphate + phosphate (EC 2.5.1.55)
   enzyme: 3-deoxy-8-phosphooctulonate synthase, encoded by GDPS-50351, GDPS-51228
2. 3-deoxy-D-manno-octulosonate 8-phosphate + H2O => 3-deoxy-α-D-manno-2-octulosonate + phosphate (EC 3.1.3.45)
   no enzyme is linked to this step in the database
3. 3-deoxy-α-D-manno-2-octulosonate + CTP => CMP-3-deoxy-β-D-manno-octulosonate + diphosphate (EC 2.7.7.38)
   enzyme: 3-deoxy-manno-octulosonate cytidylyltransferase, encoded by GDPS-50990, GDPS-48708, GDPS-50992

Genes (5): GDPS-50351, GDPS-51228, GDPS-50990, GDPS-48708, GDPS-50992

This is the pathway CMP-KDO biosynthesis II (from D-arabinose 5-phosphate)

Identifier: PWY-5111
Synonyms: CMP-3-deoxy-D-manno-octulosonate biosynthesis
Pathway class: CMP-sugar Biosynthesis; CMP-3-deoxy-D-manno-octulosonate Biosynthesis
Linked pathways: CMP-3-deoxy-β-D-manno-octulosonate -> Kdo transfer to lipid IVA (E. coli)
Evidence in the reference record: experimental
References: PMID 12754267, 12970500, 15070398, 11050325

Summary (from the reference record of this pathway):
General Information: The acid sugar 3-deoxy-α-D-manno-2-octulosonate (KDO), in addition to being an important component of the lipopolysaccharides of Gram-negative bacteria, is also a component of the rhamnogalacturonan II (RGII) pectin fraction of the primary cell walls of most higher plants, including dicots, monocots and gymnosperms [PMID 7958328, 9779594]. To date, the specific contribution of KDO to RGII function, as well as the pathway leading to the synthesis, activation and incorporation of KDO into this polysaccharide remain largely unknown. In order to be incorporated into cell wall polymers, KDO requires to be activated; free KDO cannot be directly incorporated. This activation occurs through the unusual coupling of KDO to the monophosphonucleotide CMP, rather than to the more common diphosphonucleotides [PMID 11050325]. Enzymatic steps: The first two steps of this pathway deal with the formation of KDO from aldehydo-D-arabinose 5-phosphate. The first reaction is catalyzed by a family of genes called KDOPS (3-deoxy-D-manno-octulosonate-8-phosphate synthase). The bacterial KDOPSs are grouped in two classes: Class I and Class II. It has been proposed that the plant KDOPSs belong to a third class (stable against thermal denaturation, dimeric and non-metallo-enzymes) [PMID 15070398]. No plant enzymes have yet been shown to catalyze reaction EC 3.1.3.45 [PMID 15070398]. The last step of the pathway corresponds to the activation step of KDO. This step is catalyzed by a 3-deoxy-manno-octulosonate cytidylyltransferase called CMP-3-deoxy-D-manno-2-octulosonate synthetase (CKS). To date the only characterized representative of plant CKSs is the maize ZmCKS [PMID 10829033]. Note on this pathway variant: This pathway is almost identical to its variant CMP-3-deoxy-D-manno-octulosonate biosynthesis. The difference lies in the first step. Indeed, in plants (represented in this pathway), the origin of aldehydo-D-arabinose 5-phosphate is unknown and it was therefore judged inappropriate to include the isomerisation step of D-ribulose 5-phosphate into aldehydo-D-arabinose 5-phosphate in this pathways. This conversion, however, has not been disproved; but remains to be ascertained in plants.
